# Photosynthesis > photophosphorylation > chlororespiration > NADH dehydrogenase-like (NDH) complex > subcomplex B > component PnsB3/NDF4

Organism: Arabidopsis thaliana
Source: MapMan bin assignment (MapMan store resource 532)

Genes assigned to this bin (1):
- PnsB3 (NDH-dependent cyclic electron flow 1)

Identifier: 1.1.8.1.3.3
Parent bin: Photosynthesis > photophosphorylation > chlororespiration > NADH dehydrogenase-like (NDH) complex > subcomplex B
